Biotin biosynthesis in Mycolicibacterium fluoranthenivorans

Class: Cofactor biosynthesis. Proteins placed by automatic annotation (unreviewed entries).

Sub-pathway: 7,8-diaminononanoate from 8-amino-7-oxononanoate (SAM route)
Step 1 of 1: adenosylmethionine--8-amino-7-oxononanoate transaminase (EC 2.6.1.62). Genes: bioA (FHU31_002984, A0A7X5ZDG2)
  (8S)-8-amino-7-oxononanoate + S-adenosyl-L-methionine = S-adenosyl-4-methylsulfanyl-2-oxobutanoate + (7R,8S)-7,8-diammoniononanoate [RHEA:16861]

Sub-pathway: biotin from 7,8-diaminononanoate
Step 1 of 2: dethiobiotin synthase (EC 6.3.3.3). Genes: bioD (FHU31_002986, A0A7X5U095)
  (7R,8S)-7,8-diammoniononanoate + CO2 + ATP = (4R,5S)-dethiobiotin + ADP + phosphate + 3 H(+) [RHEA:15805]
Step 2 of 2: biotin synthase (EC 2.8.1.6). Genes: bioB (FHU31_002990, A0A1G4WCH7)
  (4R,5S)-dethiobiotin + (sulfur carrier)-SH + 2 reduced [2Fe-2S]-[ferredoxin] + 2 S-adenosyl-L-methionine = (sulfur carrier)-H + biotin + 2 5'-deoxyadenosine + 2 L-methionine + 2 oxidized [2Fe-2S]-[ferredoxin] [RHEA:22060]
